Metabolism of ingested SeMet, Sec, MeSec into H2Se

Organism: Caenorhabditis elegans
Source: Reactome R-CEL-2408508; GO: selenium compound metabolic process (GO:0001887)

Inferred computationally, by protein orthology, from the curated human pathway; names of forms and residue numbers follow that pathway's proteins.

Evidence (PubMed): 6456763, 20383543

Parent pathway: Selenoamino acid metabolism

Steps (the source gives no order):

(1) Sec is reduced to H2Se by PXLP-K259-SCLY dimer
Equation: Sec + AH2 -> HSe(-) + H+ + A + L-Ala
Compartment: cytosol
Enzyme or catalyst: PXLP-K259-SCLY dimer, selenocysteine lyase activity (EC 4.4.1.16)
Where:
  Sec = L-selenocysteine zwitterion
  AH2 = hydrogen donor
  HSe(-) = selanide
  A = hydrogen acceptor
  L-Ala = L-alanine zwitterion
  PXLP-K259-SCLY dimer = complex of 2 scly-1
  scly-1: with N6-pyridoxal phosphate-L-lysine at 259
Evidence (PubMed): 20164179, 1483038
Leads on, in another pathway, to: SEPHS2 phosphorylates H2Se to form SELP (in Selenocysteine synthesis)

(2) SeMet is converted to AdoSeMet by MAT
Equation: ATP + SeMet + H2O -> PPi + AdoSeMet + Pi
Compartment: cytosol
Enzyme or catalyst: MAT1A multimers, selenomethionine adenosyltransferase activity
Where:
  SeMet = L-selenomethionine zwitterion
  AdoSeMet = L-adenosylselenomethionine zwitterion
  MAT1A multimers = any of MAT1A:K+:2Mg2+ tetramer, MAT1A:K+:2Mg2+ dimer
  MAT1A:K+:2Mg2+ tetramer = complex of 4 MAT1A:K+:2Mg2+
  MAT1A:K+:2Mg2+ = complex of K+, MAT1A (sams-4), 2 Mg2+
  MAT1A:K+:2Mg2+ dimer = complex of 2 MAT1A:K+:2Mg2+
Evidence (PubMed): 2339986

Participating genes (2): sams-4, scly-1